Hydrogen sulfide biosynthesis in Pseudomyxococcus hansupus

Class: Sulfur metabolism. Proteins placed by automatic annotation (unreviewed entries).

Sub-pathway: sulfite from sulfate
Step 1 of 3: sulfate adenylyltransferase (EC 2.7.7.4). Genes: cysD (A176_004708, A0A0H4WWL7)
  sulfate + ATP + H(+) = adenosine 5'-phosphosulfate + diphosphate [RHEA:18133]
Step 2 of 3: adenylyl-sulfate kinase (EC 2.7.1.25). Genes: cysC (A176_003438, A0A0H4WST3), A176_002832 (A0A0H4WX41)
  adenosine 5'-phosphosulfate + ATP = 3'-phosphoadenylyl sulfate + ADP + H(+) [RHEA:24152]

Sub-pathway: hydrogen sulfide from sulfite (NADPH route)
Step 1 of 1: assimilatory sulfite reductase (NADPH) (EC 1.8.1.2). Genes: cysI (A176_004711, A0A0H4WYC5), A176_004710 (A0A0H4X1R5)
  hydrogen sulfide + 3 NADP(+) + 3 H2O = sulfite + 3 NADPH + 4 H(+) [RHEA:13801]
